MapMan bin: Cellular respiration > oxidative phosphorylation > cytochrome c oxidase complex > accessory assembly components > component SURF1
Species: Zea mays
Database: MapMan bin assignment (MapMan store resource 537)
Identifier: 2.4.5.3.8
Parent bin: Cellular respiration > oxidative phosphorylation > cytochrome c oxidase complex > accessory assembly components

Genes assigned to this bin (3):
- Zm00001d008918
- Zm00001d005712
- LOC100285706 (SURF1)
